Non-phosphorylated Entner-Doudoroff pathway in Mergibacter septicus 27517-4-I1

Genome GCF_003265225.1 (Gammaproteobacteria); 1 of 11 orthologous groups present.

- Gdh, Glucose 1-dehydrogenase (COG1063; EC 1.1.1.47): CEP47_RS07380 (WP_261920245.1, 363 aa)
  (1) D-glucose + NADP(+) = D-glucono-1,5-lactone + NADPH + H(+). (2) D-glucose + NAD(+) = D-glucono-1,5-lactone + NADH + H(+)
Not found in this genome: Gld (COG2303), Gnl (COG3386), GntK (COG3265), GntF (COG1070), Gad (COG4948), CutA (COG1529), CutB (COG1319), CutC (COG2080), GckA (COG2379), GarK (COG1929)
